Clusters of the STRING functional association network
Organism: Puccinia coronata

Mixed, incl. Triglyceride metabolic process, and Alpha/beta hydrolase fold: PCANC_25180 (Patatin-like phospholipase domain-containing protein); PCANC_18781 (Uncharacterized protein); PCANC_18350 (Abhydro_lipase domain-containing protein); PCANC_20713 (GPI inositol-deacylase); PCANC_06707 (Uncharacterized protein); PCANC_13321 (Uncharacterized protein); PCANC_08459 (Uncharacterized protein); PCANC_25203 (Uncharacterized protein); PCANC_25948 (MBOAT_2 domain-containing protein); PCANC_24943 (Patatin-like phospholipase domain-containing protein); PCANC_22931 (Uncharacterized protein); PCANC_17123 (Uncharacterized protein); PCANC_20212 (AB hydrolase-1 domain-containing protein); PCANC_17267 (AMP-binding domain-containing protein); PCANC_11058 (AMP-binding domain-containing protein); PCANC_05814 (Hydrolase_4 domain-containing protein); PCANC_10133 (Uncharacterized protein); PCANC_09586 (Abhydro_lipase domain-containing protein); PCANC_07754 (MBOAT_2 domain-containing protein); PCANC_10432 (Uncharacterized protein); PCANC_10615 (Uncharacterized protein); PCANC_05764 (Patatin-like phospholipase domain-containing protein); PCANC_05756 (Patatin-like phospholipase domain-containing protein); PCANC_05314 (Uncharacterized protein); PCANC_03521 (Lipase_3 domain-containing protein); PCANC_01539 (AMP-binding domain-containing protein); PCANC_01463 (DLH domain-containing protein); PCANC_00224 (O-acyltransferase)
Mixed, incl. Triglyceride metabolic process, and Fatty acid ligase activity: PCANC_25180 (Patatin-like phospholipase domain-containing protein); PCANC_18781 (Uncharacterized protein); PCANC_18350 (Abhydro_lipase domain-containing protein); PCANC_20713 (GPI inositol-deacylase); PCANC_13321 (Uncharacterized protein); PCANC_08459 (Uncharacterized protein); PCANC_24943 (Patatin-like phospholipase domain-containing protein); PCANC_17267 (AMP-binding domain-containing protein); PCANC_11058 (AMP-binding domain-containing protein); PCANC_05814 (Hydrolase_4 domain-containing protein); PCANC_10133 (Uncharacterized protein); PCANC_09586 (Abhydro_lipase domain-containing protein); PCANC_10432 (Uncharacterized protein); PCANC_10615 (Uncharacterized protein); PCANC_05764 (Patatin-like phospholipase domain-containing protein); PCANC_05756 (Patatin-like phospholipase domain-containing protein); PCANC_03521 (Lipase_3 domain-containing protein); PCANC_01539 (AMP-binding domain-containing protein); PCANC_01463 (DLH domain-containing protein); PCANC_00224 (O-acyltransferase)
Mixed, incl. HDL remodeling, and Acylglycerol biosynthetic process: PCANC_18781 (Uncharacterized protein); PCANC_18350 (Abhydro_lipase domain-containing protein); PCANC_20713 (GPI inositol-deacylase); PCANC_08459 (Uncharacterized protein); PCANC_24943 (Patatin-like phospholipase domain-containing protein); PCANC_17267 (AMP-binding domain-containing protein); PCANC_11058 (AMP-binding domain-containing protein); PCANC_10133 (Uncharacterized protein); PCANC_09586 (Abhydro_lipase domain-containing protein); PCANC_10432 (Uncharacterized protein); PCANC_10615 (Uncharacterized protein); PCANC_01539 (AMP-binding domain-containing protein); PCANC_00224 (O-acyltransferase)
Acylglycerol biosynthetic process, and HDL remodeling: PCANC_18781 (Uncharacterized protein); PCANC_08459 (Uncharacterized protein); PCANC_24943 (Patatin-like phospholipase domain-containing protein); PCANC_10133 (Uncharacterized protein); PCANC_10615 (Uncharacterized protein); PCANC_00224 (O-acyltransferase)
HDL remodeling, and Fatty acid ligase activity: PCANC_20713 (GPI inositol-deacylase); PCANC_17267 (AMP-binding domain-containing protein); PCANC_11058 (AMP-binding domain-containing protein); PCANC_10432 (Uncharacterized protein); PCANC_01539 (AMP-binding domain-containing protein)
Mixed, incl. Carboxymuconolactone decarboxylase-like, and Lactonase, 7-bladed beta propeller: PCANC_25203 (Uncharacterized protein); PCANC_25948 (MBOAT_2 domain-containing protein); PCANC_22931 (Uncharacterized protein); PCANC_17123 (Uncharacterized protein); PCANC_07754 (MBOAT_2 domain-containing protein)
Mixed, incl. Serine aminopeptidase, S33, and Ornithine N5-monooxygenase activity: PCANC_20005 (AB hydrolase-1 domain-containing protein); PCANC_11720 (AB hydrolase-1 domain-containing protein); PCANC_07186 (Uncharacterized protein); PCANC_27499 (AB hydrolase-1 domain-containing protein); PCANC_15156 (MBOAT_2 domain-containing protein); PCANC_11169 (AB hydrolase-1 domain-containing protein); PCANC_25206 (AB hydrolase-1 domain-containing protein); PCANC_22981 (MBOAT_2 domain-containing protein); PCANC_07799 (AB hydrolase-1 domain-containing protein); PCANC_11402 (Uncharacterized protein); PCANC_05597 (Alpha-type protein kinase domain-containing protein); PCANC_02854 (Uncharacterized protein)
Mixed, incl. Zinc ion transmembrane transporter activity, and TauD/TfdA-like domain: PCANC_28169 (Uncharacterized protein); PCANC_25794 (TauD domain-containing protein); PCANC_06342 (TauD domain-containing protein); PCANC_19931 (Uncharacterized protein); PCANC_12352 (Uncharacterized protein); PCANC_08202 (Uncharacterized protein); PCANC_17051 (MBOAT_2 domain-containing protein); PCANC_15738 (Uncharacterized protein); PCANC_13692 (Uncharacterized protein); PCANC_14277 (Uncharacterized protein); PCANC_14825 (VWFA domain-containing protein); PCANC_14822 (Uncharacterized protein); PCANC_15339 (Uncharacterized protein); PCANC_10389 (MBOAT_2 domain-containing protein); PCANC_12052 (Uncharacterized protein); PCANC_25394 (Uncharacterized protein); PCANC_23717 (Uncharacterized protein); PCANC_17563 (TauD domain-containing protein); PCANC_15820 (Uncharacterized protein); PCANC_17296 (Uncharacterized protein); PCANC_17440 (Uncharacterized protein); PCANC_23637 (Alpha-type protein kinase domain-containing protein); PCANC_13709 (Alpha-type protein kinase domain-containing protein); PCANC_06980 (Uncharacterized protein); PCANC_14109 (Uncharacterized protein); PCANC_11322 (Alpha-type protein kinase domain-containing protein); PCANC_03643 (Uncharacterized protein); PCANC_04058 (Uncharacterized protein); PCANC_01464 (MBOAT_2 domain-containing protein); PCANC_00717 (MBOAT_2 domain-containing protein); PCANC_00069 (TauD domain-containing protein)
Cation efflux family, and Zinc transporter ZIP9: PCANC_28169 (Uncharacterized protein); PCANC_08202 (Uncharacterized protein); PCANC_15738 (Uncharacterized protein); PCANC_13692 (Uncharacterized protein); PCANC_14277 (Uncharacterized protein); PCANC_14825 (VWFA domain-containing protein); PCANC_14822 (Uncharacterized protein); PCANC_12052 (Uncharacterized protein); PCANC_25394 (Uncharacterized protein); PCANC_23717 (Uncharacterized protein); PCANC_15820 (Uncharacterized protein); PCANC_17296 (Uncharacterized protein); PCANC_06980 (Uncharacterized protein); PCANC_11322 (Alpha-type protein kinase domain-containing protein); PCANC_03643 (Uncharacterized protein); PCANC_04058 (Uncharacterized protein); PCANC_01464 (MBOAT_2 domain-containing protein)
Cation efflux family, and Zinc transporter ZIP9: PCANC_28169 (Uncharacterized protein); PCANC_08202 (Uncharacterized protein); PCANC_15738 (Uncharacterized protein); PCANC_13692 (Uncharacterized protein); PCANC_14277 (Uncharacterized protein); PCANC_25394 (Uncharacterized protein); PCANC_23717 (Uncharacterized protein); PCANC_15820 (Uncharacterized protein); PCANC_17296 (Uncharacterized protein); PCANC_03643 (Uncharacterized protein); PCANC_01464 (MBOAT_2 domain-containing protein)
Cation efflux family, and Flavin monooxygenase-like: PCANC_28169 (Uncharacterized protein); PCANC_15738 (Uncharacterized protein); PCANC_13692 (Uncharacterized protein); PCANC_14277 (Uncharacterized protein); PCANC_15820 (Uncharacterized protein); PCANC_03643 (Uncharacterized protein)
TauD/TfdA-like domain, and Protein autophosphorylation: PCANC_25794 (TauD domain-containing protein); PCANC_17051 (MBOAT_2 domain-containing protein); PCANC_15339 (Uncharacterized protein); PCANC_17563 (TauD domain-containing protein); PCANC_23637 (Alpha-type protein kinase domain-containing protein); PCANC_13709 (Alpha-type protein kinase domain-containing protein); PCANC_14109 (Uncharacterized protein); PCANC_00717 (MBOAT_2 domain-containing protein)
Mixed, incl. Amine catabolic process, and Amino acid/polyamine transporter I: PCANC_26231 (FAD_binding_3 domain-containing protein); PCANC_26192 (Uncharacterized protein); PCANC_27456 (Uncharacterized protein); PCANC_26128 (Kynurenine formamidase); PCANC_23152 (Uncharacterized protein); PCANC_13111 (Catalase); BNA5 (Kynureninase); PCANC_18155 (Uncharacterized protein); PCANC_21133 (Uncharacterized protein); PCANC_18521 (Uncharacterized protein); PCANC_13914 (Uncharacterized protein); PCANC_07177 (Uncharacterized protein); PCANC_12674 (Uncharacterized protein); PCANC_12670 (Uncharacterized protein); PCANC_12286 (Aminotran_1_2 domain-containing protein); PCANC_09848 (Uncharacterized protein); PCANC_07388 (Uncharacterized protein); PCANC_05494 (J domain-containing protein); PCANC_26859 (Aminotran_1_2 domain-containing protein); PCANC_23304 (Uncharacterized protein); PCANC_28141 (Uncharacterized protein); PCANC_24252 (Aminotran_1_2 domain-containing protein); PCANC_24826 (Uncharacterized protein); PCANC_22143 (Uncharacterized protein); PCANC_22142 (Uncharacterized protein); PCANC_23168 (Uncharacterized protein); PCANC_15060 (Uncharacterized protein); PCANC_18609 (Uncharacterized protein); PCANC_14853 (Kynurenine formamidase); PCANC_19644 (Uncharacterized protein); PCANC_13641 (Uncharacterized protein); PCANC_16572 (Uncharacterized protein); PCANC_15877 (Uncharacterized protein); PCANC_18727 (Kynurenine formamidase); PCANC_08578 (Uncharacterized protein); PCANC_11137 (Uncharacterized protein); BNA5-2 (Kynureninase); PCANC_08131 (Uncharacterized protein); BNA4 (Kynurenine 3-monooxygenase); PCANC_07285 (Aminotran_1_2 domain-containing protein); PCANC_03631 (Uncharacterized protein); PCANC_06410 (Uncharacterized protein); PCANC_01934 (Uncharacterized protein); PCANC_01910 (Uncharacterized protein); PCANC_01930 (Uncharacterized protein); BNA1 (3-hydroxyanthranilate 3,4-dioxygenase)
Mixed, incl. Amine catabolic process, and Amino acid/polyamine transporter I: PCANC_26231 (FAD_binding_3 domain-containing protein); PCANC_26192 (Uncharacterized protein); PCANC_26128 (Kynurenine formamidase); PCANC_23152 (Uncharacterized protein); PCANC_13111 (Catalase); BNA5 (Kynureninase); PCANC_21133 (Uncharacterized protein); PCANC_18521 (Uncharacterized protein); PCANC_13914 (Uncharacterized protein); PCANC_07177 (Uncharacterized protein); PCANC_12674 (Uncharacterized protein); PCANC_12670 (Uncharacterized protein); PCANC_12286 (Aminotran_1_2 domain-containing protein); PCANC_09848 (Uncharacterized protein); PCANC_07388 (Uncharacterized protein); PCANC_05494 (J domain-containing protein); PCANC_26859 (Aminotran_1_2 domain-containing protein); PCANC_23304 (Uncharacterized protein); PCANC_24252 (Aminotran_1_2 domain-containing protein); PCANC_24826 (Uncharacterized protein); PCANC_22143 (Uncharacterized protein); PCANC_22142 (Uncharacterized protein); PCANC_23168 (Uncharacterized protein); PCANC_15060 (Uncharacterized protein); PCANC_18609 (Uncharacterized protein); PCANC_14853 (Kynurenine formamidase); PCANC_19644 (Uncharacterized protein); PCANC_15877 (Uncharacterized protein); PCANC_18727 (Kynurenine formamidase); PCANC_08578 (Uncharacterized protein); PCANC_11137 (Uncharacterized protein); BNA5-2 (Kynureninase); PCANC_08131 (Uncharacterized protein); BNA4 (Kynurenine 3-monooxygenase); PCANC_07285 (Aminotran_1_2 domain-containing protein); PCANC_03631 (Uncharacterized protein); PCANC_06410 (Uncharacterized protein); PCANC_01934 (Uncharacterized protein); PCANC_01910 (Uncharacterized protein); PCANC_01930 (Uncharacterized protein); BNA1 (3-hydroxyanthranilate 3,4-dioxygenase)
Mixed, incl. Amine catabolic process, and Amino acid/polyamine transporter I: PCANC_26231 (FAD_binding_3 domain-containing protein); PCANC_26192 (Uncharacterized protein); PCANC_26128 (Kynurenine formamidase); PCANC_13111 (Catalase); BNA5 (Kynureninase); PCANC_21133 (Uncharacterized protein); PCANC_18521 (Uncharacterized protein); PCANC_13914 (Uncharacterized protein); PCANC_07177 (Uncharacterized protein); PCANC_12674 (Uncharacterized protein); PCANC_12670 (Uncharacterized protein); PCANC_12286 (Aminotran_1_2 domain-containing protein); PCANC_07388 (Uncharacterized protein); PCANC_05494 (J domain-containing protein); PCANC_26859 (Aminotran_1_2 domain-containing protein); PCANC_23304 (Uncharacterized protein); PCANC_24252 (Aminotran_1_2 domain-containing protein); PCANC_24826 (Uncharacterized protein); PCANC_22143 (Uncharacterized protein); PCANC_22142 (Uncharacterized protein); PCANC_15060 (Uncharacterized protein); PCANC_18609 (Uncharacterized protein); PCANC_14853 (Kynurenine formamidase); PCANC_19644 (Uncharacterized protein); PCANC_15877 (Uncharacterized protein); PCANC_18727 (Kynurenine formamidase); PCANC_08578 (Uncharacterized protein); BNA5-2 (Kynureninase); PCANC_08131 (Uncharacterized protein); BNA4 (Kynurenine 3-monooxygenase); PCANC_07285 (Aminotran_1_2 domain-containing protein); PCANC_03631 (Uncharacterized protein); PCANC_06410 (Uncharacterized protein); PCANC_01910 (Uncharacterized protein); PCANC_01930 (Uncharacterized protein); BNA1 (3-hydroxyanthranilate 3,4-dioxygenase)
Mixed, incl. Amine catabolic process, and 2-aminoadipate transaminase activity: PCANC_26231 (FAD_binding_3 domain-containing protein); PCANC_26128 (Kynurenine formamidase); PCANC_13111 (Catalase); BNA5 (Kynureninase); PCANC_21133 (Uncharacterized protein); PCANC_13914 (Uncharacterized protein); PCANC_07177 (Uncharacterized protein); PCANC_12670 (Uncharacterized protein); PCANC_12286 (Aminotran_1_2 domain-containing protein); PCANC_07388 (Uncharacterized protein); PCANC_05494 (J domain-containing protein); PCANC_26859 (Aminotran_1_2 domain-containing protein); PCANC_23304 (Uncharacterized protein); PCANC_24252 (Aminotran_1_2 domain-containing protein); PCANC_24826 (Uncharacterized protein); PCANC_22143 (Uncharacterized protein); PCANC_22142 (Uncharacterized protein); PCANC_14853 (Kynurenine formamidase); PCANC_19644 (Uncharacterized protein); PCANC_15877 (Uncharacterized protein); PCANC_18727 (Kynurenine formamidase); PCANC_08578 (Uncharacterized protein); BNA5-2 (Kynureninase); PCANC_08131 (Uncharacterized protein); BNA4 (Kynurenine 3-monooxygenase); PCANC_07285 (Aminotran_1_2 domain-containing protein); PCANC_03631 (Uncharacterized protein); PCANC_06410 (Uncharacterized protein); PCANC_01910 (Uncharacterized protein); PCANC_01930 (Uncharacterized protein); BNA1 (3-hydroxyanthranilate 3,4-dioxygenase)
Amine catabolic process, and 2-aminoadipate transaminase activity: PCANC_26231 (FAD_binding_3 domain-containing protein); PCANC_26128 (Kynurenine formamidase); PCANC_13111 (Catalase); BNA5 (Kynureninase); PCANC_21133 (Uncharacterized protein); PCANC_13914 (Uncharacterized protein); PCANC_07177 (Uncharacterized protein); PCANC_12670 (Uncharacterized protein); PCANC_12286 (Aminotran_1_2 domain-containing protein); PCANC_07388 (Uncharacterized protein); PCANC_05494 (J domain-containing protein); PCANC_26859 (Aminotran_1_2 domain-containing protein); PCANC_24252 (Aminotran_1_2 domain-containing protein); PCANC_22143 (Uncharacterized protein); PCANC_22142 (Uncharacterized protein); PCANC_14853 (Kynurenine formamidase); PCANC_15877 (Uncharacterized protein); PCANC_18727 (Kynurenine formamidase); BNA5-2 (Kynureninase); PCANC_08131 (Uncharacterized protein); BNA4 (Kynurenine 3-monooxygenase); PCANC_07285 (Aminotran_1_2 domain-containing protein); PCANC_03631 (Uncharacterized protein); PCANC_06410 (Uncharacterized protein); PCANC_01930 (Uncharacterized protein); BNA1 (3-hydroxyanthranilate 3,4-dioxygenase)
Amine catabolic process, and 2-aminoadipate transaminase activity: PCANC_26231 (FAD_binding_3 domain-containing protein); PCANC_26128 (Kynurenine formamidase); PCANC_13111 (Catalase); BNA5 (Kynureninase); PCANC_21133 (Uncharacterized protein); PCANC_07177 (Uncharacterized protein); PCANC_12286 (Aminotran_1_2 domain-containing protein); PCANC_26859 (Aminotran_1_2 domain-containing protein); PCANC_24252 (Aminotran_1_2 domain-containing protein); PCANC_22143 (Uncharacterized protein); PCANC_14853 (Kynurenine formamidase); PCANC_15877 (Uncharacterized protein); PCANC_18727 (Kynurenine formamidase); BNA5-2 (Kynureninase); PCANC_08131 (Uncharacterized protein); BNA4 (Kynurenine 3-monooxygenase); PCANC_07285 (Aminotran_1_2 domain-containing protein); PCANC_03631 (Uncharacterized protein); BNA1 (3-hydroxyanthranilate 3,4-dioxygenase)
Kynurenine metabolic process, and Kynurenine 3-monooxygenase activity: PCANC_26231 (FAD_binding_3 domain-containing protein); PCANC_26128 (Kynurenine formamidase); PCANC_07177 (Uncharacterized protein); PCANC_12286 (Aminotran_1_2 domain-containing protein); PCANC_26859 (Aminotran_1_2 domain-containing protein); PCANC_24252 (Aminotran_1_2 domain-containing protein); PCANC_22143 (Uncharacterized protein); PCANC_14853 (Kynurenine formamidase); PCANC_15877 (Uncharacterized protein); BNA5-2 (Kynureninase); PCANC_08131 (Uncharacterized protein); BNA4 (Kynurenine 3-monooxygenase); PCANC_07285 (Aminotran_1_2 domain-containing protein); PCANC_03631 (Uncharacterized protein)
L-kynurenine metabolic process, and Kynurenine 3-monooxygenase activity: PCANC_26231 (FAD_binding_3 domain-containing protein); PCANC_26128 (Kynurenine formamidase); PCANC_26859 (Aminotran_1_2 domain-containing protein); PCANC_24252 (Aminotran_1_2 domain-containing protein); PCANC_14853 (Kynurenine formamidase); PCANC_15877 (Uncharacterized protein); BNA5-2 (Kynureninase); BNA4 (Kynurenine 3-monooxygenase)
Protein Spa2/Sph1, and Lipase, GDXG, putative histidine active site: PCANC_13914 (Uncharacterized protein); PCANC_12670 (Uncharacterized protein); PCANC_07388 (Uncharacterized protein); PCANC_05494 (J domain-containing protein); PCANC_06410 (Uncharacterized protein); PCANC_01930 (Uncharacterized protein)
Amino acid transport across the plasma membrane, and DAHP synthetase I/KDSA: PCANC_13980 (AA_permease domain-containing protein); PCANC_11597 (AA_permease domain-containing protein); PCANC_21175 (Phospho-2-dehydro-3-deoxyheptonate aldolase); PCANC_03950 (DAHP_synth_1 domain-containing protein); PCANC_21936 (Phospho-2-dehydro-3-deoxyheptonate aldolase); PCANC_13978 (AA_permease domain-containing protein); PCANC_13982 (AA_permease domain-containing protein); PCANC_17187 (DAHP_synth_1 domain-containing protein); PCANC_17191 (DAHP_synth_1 domain-containing protein); PCANC_10404 (AA_permease domain-containing protein); PCANC_11366 (Aamy domain-containing protein); PCANC_12839 (AA_permease domain-containing protein); PCANC_07748 (AA_permease domain-containing protein); PCANC_00569 (AA_permease domain-containing protein); PCANC_06067 (DAHP_synth_1 domain-containing protein); PCANC_07326 (Uncharacterized protein); PCANC_27039 (Uncharacterized protein); PCANC_16614 (Uncharacterized protein); PCANC_22988 (AA_permease domain-containing protein); PCANC_26112 (3-phosphoshikimate 1-carboxyvinyltransferase); PCANC_24613 (Uncharacterized protein); PCANC_12484 (Uncharacterized protein); PCANC_01987 (AA_permease domain-containing protein); PCANC_13802 (Phospho-2-dehydro-3-deoxyheptonate aldolase); PCANC_13801 (Phospho-2-dehydro-3-deoxyheptonate aldolase); PCANC_05048 (Amidase domain-containing protein); PCANC_06546 (DAHP_synth_1 domain-containing protein); PCANC_00907 (Phospho-2-dehydro-3-deoxyheptonate aldolase); PCANC_09018 (3-phosphoshikimate 1-carboxyvinyltransferase); PCANC_06270 (AA_permease domain-containing protein); PCANC_06271 (AA_permease domain-containing protein); PCANC_05785 (Aamy domain-containing protein); PCANC_03076 (Uncharacterized protein); PCANC_00766 (AA_permease domain-containing protein); PCANC_00760 (AA_permease domain-containing protein); PCANC_00762 (AA_permease domain-containing protein); PCANC_00078 (AA_permease domain-containing protein); PCANC_00237 (Uncharacterized protein)
Amino acid transport across the plasma membrane, and DAHP synthetase I/KDSA: PCANC_13980 (AA_permease domain-containing protein); PCANC_11597 (AA_permease domain-containing protein); PCANC_21175 (Phospho-2-dehydro-3-deoxyheptonate aldolase); PCANC_03950 (DAHP_synth_1 domain-containing protein); PCANC_21936 (Phospho-2-dehydro-3-deoxyheptonate aldolase); PCANC_13982 (AA_permease domain-containing protein); PCANC_17187 (DAHP_synth_1 domain-containing protein); PCANC_17191 (DAHP_synth_1 domain-containing protein); PCANC_10404 (AA_permease domain-containing protein); PCANC_11366 (Aamy domain-containing protein); PCANC_00569 (AA_permease domain-containing protein); PCANC_06067 (DAHP_synth_1 domain-containing protein); PCANC_07326 (Uncharacterized protein); PCANC_27039 (Uncharacterized protein); PCANC_16614 (Uncharacterized protein); PCANC_22988 (AA_permease domain-containing protein); PCANC_26112 (3-phosphoshikimate 1-carboxyvinyltransferase); PCANC_24613 (Uncharacterized protein); PCANC_12484 (Uncharacterized protein); PCANC_01987 (AA_permease domain-containing protein); PCANC_13802 (Phospho-2-dehydro-3-deoxyheptonate aldolase); PCANC_13801 (Phospho-2-dehydro-3-deoxyheptonate aldolase); PCANC_05048 (Amidase domain-containing protein); PCANC_06546 (DAHP_synth_1 domain-containing protein); PCANC_00907 (Phospho-2-dehydro-3-deoxyheptonate aldolase); PCANC_09018 (3-phosphoshikimate 1-carboxyvinyltransferase); PCANC_06270 (AA_permease domain-containing protein); PCANC_06271 (AA_permease domain-containing protein); PCANC_05785 (Aamy domain-containing protein); PCANC_00766 (AA_permease domain-containing protein); PCANC_00762 (AA_permease domain-containing protein); PCANC_00078 (AA_permease domain-containing protein); PCANC_00237 (Uncharacterized protein)
Amino acid transport across the plasma membrane, and DAHP synthetase I/KDSA: PCANC_11597 (AA_permease domain-containing protein); PCANC_21175 (Phospho-2-dehydro-3-deoxyheptonate aldolase); PCANC_03950 (DAHP_synth_1 domain-containing protein); PCANC_21936 (Phospho-2-dehydro-3-deoxyheptonate aldolase); PCANC_13982 (AA_permease domain-containing protein); PCANC_17187 (DAHP_synth_1 domain-containing protein); PCANC_17191 (DAHP_synth_1 domain-containing protein); PCANC_11366 (Aamy domain-containing protein); PCANC_06067 (DAHP_synth_1 domain-containing protein); PCANC_07326 (Uncharacterized protein); PCANC_27039 (Uncharacterized protein); PCANC_22988 (AA_permease domain-containing protein); PCANC_26112 (3-phosphoshikimate 1-carboxyvinyltransferase); PCANC_24613 (Uncharacterized protein); PCANC_12484 (Uncharacterized protein); PCANC_13802 (Phospho-2-dehydro-3-deoxyheptonate aldolase); PCANC_13801 (Phospho-2-dehydro-3-deoxyheptonate aldolase); PCANC_05048 (Amidase domain-containing protein); PCANC_06546 (DAHP_synth_1 domain-containing protein); PCANC_00907 (Phospho-2-dehydro-3-deoxyheptonate aldolase); PCANC_09018 (3-phosphoshikimate 1-carboxyvinyltransferase); PCANC_06270 (AA_permease domain-containing protein); PCANC_06271 (AA_permease domain-containing protein); PCANC_05785 (Aamy domain-containing protein); PCANC_00766 (AA_permease domain-containing protein); PCANC_00762 (AA_permease domain-containing protein); PCANC_00078 (AA_permease domain-containing protein); PCANC_00237 (Uncharacterized protein)
DAHP synthetase I/KDSA, and Amino acid transport across the plasma membrane: PCANC_21175 (Phospho-2-dehydro-3-deoxyheptonate aldolase); PCANC_03950 (DAHP_synth_1 domain-containing protein); PCANC_21936 (Phospho-2-dehydro-3-deoxyheptonate aldolase); PCANC_13982 (AA_permease domain-containing protein); PCANC_17187 (DAHP_synth_1 domain-containing protein); PCANC_17191 (DAHP_synth_1 domain-containing protein); PCANC_11366 (Aamy domain-containing protein); PCANC_06067 (DAHP_synth_1 domain-containing protein); PCANC_07326 (Uncharacterized protein); PCANC_27039 (Uncharacterized protein); PCANC_26112 (3-phosphoshikimate 1-carboxyvinyltransferase); PCANC_24613 (Uncharacterized protein); PCANC_12484 (Uncharacterized protein); PCANC_13802 (Phospho-2-dehydro-3-deoxyheptonate aldolase); PCANC_13801 (Phospho-2-dehydro-3-deoxyheptonate aldolase); PCANC_05048 (Amidase domain-containing protein); PCANC_06546 (DAHP_synth_1 domain-containing protein); PCANC_00907 (Phospho-2-dehydro-3-deoxyheptonate aldolase); PCANC_09018 (3-phosphoshikimate 1-carboxyvinyltransferase); PCANC_05785 (Aamy domain-containing protein); PCANC_00762 (AA_permease domain-containing protein); PCANC_00078 (AA_permease domain-containing protein)
